Organism: Aegilops tauschii
Source: MapMan bin assignment (PLAZA 5.0)

Genes assigned to this bin (10):
AET2Gv20910400, AET4Gv20711400, AET5Gv20895000, AET6Gv20398800, AET6Gv20415800, AET7Gv20587600, AET7Gv21017000, AET7Gv21017700, AET7Gv21057700, AET7Gv21175500

MapMan bin: Solute transport > primary active transport > P-type ATPase superfamily > P1 family > P1B-type heavy metal cation-transporting ATPase (HMA)
Identifier: 24.1.2.1.1
Parent bin: Solute transport > primary active transport > P-type ATPase superfamily > P1 family
